A KEGG organism pathway
Organism: Amphiura filiformis (Eukaryotes > Animals > other Deuterostomes > Echinoderms)
Genes are placed on KEGG's reference pathway by orthology. The organism may not use every step.
Only part of this genome's gene assignments is listed here.

[Interactions and regulation (reference wiring, genes placed by orthology)]
The complex of 140147386 [EEA1] + 140172799 [RAB5A] binds 140159282 [PIK3C3].
The complex of 140153223 [DYNC1H]/140161044 [DYNC2H]/140142894 [DYNC1I] + 140148071 [RAB7A] binds the complex of 140137632 [TUBA] group (140137632 [TUBA], 140141137 [TUBA], 140141507 [TUBA], 140148076 [TUBA], 140156789 [TUBA], 140157243 [TUBA]) + 140135428 [TUBB]/140135771 [TUBB].
140137632 [TUBA] group binds 140135428 [TUBB]/140135771 [TUBB].

[Genes]
140159282: phosphatidylinositol 3-kinase [K00914; EC 2.7.1.137]
140161246: phosphatidylinositol 4,5-bisphosphate 3-kinase catalytic subunit beta isoform-like isoform X1 [K00922; EC 2.7.1.153]
140138778: alkaline phosphatase-like [K01077; EC 3.1.3.1]
140150056: alkaline phosphatase, tissue-nonspecific isozyme-like [K01077; EC 3.1.3.1]
140154725: alkaline phosphatase-like [K01077; EC 3.1.3.1]
140155932: alkaline phosphatase-like [K01077; EC 3.1.3.1]
140161932: alkaline phosphatase, tissue-nonspecific isozyme-like [K01077; EC 3.1.3.1]
140162949: alkaline phosphatase, tissue-nonspecific isozyme-like [K01077; EC 3.1.3.1]
140165078: LOW QUALITY PROTEIN: alkaline phosphatase-like [K01077; EC 3.1.3.1]
140167439: LOW QUALITY PROTEIN: alkaline phosphatase, tissue-nonspecific isozyme-like [K01077; EC 3.1.3.1]
140167493: alkaline phosphatase-like [K01077; EC 3.1.3.1]
140168125: alkaline phosphatase-like isoform X1 [K01077; EC 3.1.3.1]
140143350: cathepsin B-like [K01363; EC 3.4.22.1]
140162192: cathepsin B-like [K01363; EC 3.4.22.1]
140155084: cathepsin D-like [K01379; EC 3.4.23.5]
140136955: dynamin 1/3 [K01528; EC 3.6.5.5]
140151075: V-type H+-transporting ATPase subunit H [K02144]
140170058: V-type H+-transporting ATPase subunit A [K02145; EC 7.1.2.2]
140135445: V-type H+-transporting ATPase subunit d [K02146]
140162884: V-type H+-transporting ATPase subunit B [K02147]
140137983: V-type H+-transporting ATPase subunit C [K02148]
140167836: V-type H+-transporting ATPase subunit D [K02149]
140165795: V-type H+-transporting ATPase subunit E [K02150]
140141920: V-type H+-transporting ATPase subunit F [K02151]
140136785: V-type H+-transporting ATPase subunit G [K02152]
140149009: V-type H+-transporting ATPase subunit e [K02153]
140160743: V-type H+-transporting ATPase 16kDa proteolipid subunit [K02155]
140144277: phosphoinositide-3-kinase regulatory subunit alpha/beta/delta [K02649]
140164795: V-type H+-transporting ATPase 21kDa proteolipid subunit [K03661]
140171317: V-type H+-transporting ATPase S1 subunit [K03662]
140137672: ras-related C3 botulinum toxin substrate 1-like [K04392]
140155997: ras-related protein Rac1-like [K04392]
140162711: dynactin 1 [K04648]
140136813: LOW QUALITY PROTEIN: actin, cytoplasmic type 5-like [K05692]
140161067: actin, cytoplasmic-like [K05692]
140162507: actin, cytoplasmic-like [K05692]
140163020: actin, cytoplasmic 1-like [K05692]
140168073: actin, cytoskeletal 3-like [K05692]
140143365: integrin beta-1-like [K05719]
140162786: integrin beta-1-B-like [K05719]
140162802: integrin beta-2-like [K05719]
140162813: integrin beta-2-like [K05719]
140149652: spleen tyrosine kinase [K05855; EC 2.7.10.2]
140161114: CD36 antigen [K06259]
140151062: integrin beta-1-like [K06493]
140161821: integrin beta-3-like [K06493]
140168364: CD63 antigen-like isoform X1 [K06497]
140170173: lysosomal-associated membrane protein 1/2 [K06528]
140159127: C-type lectin domain family 4 member L/M [K06563]
140137632: tubulin alpha-1A chain-like [K07374]
140141137: tubulin alpha-1 chain-like [K07374]
140141507: tubulin alpha-1 chain [K07374]
140148076: tubulin alpha-1 chain-like [K07374]
140156789: tubulin alpha-1C chain-like [K07374]
140157243: tubulin alpha-1A chain-like isoform X1 [K07374]
140135428: tubulin beta-4 chain-like [K07375]
140135771: tubulin beta-4B chain-like [K07375]
140141985: Ras-related protein Rab-27A [K07885]
140172799: uncharacterized protein [K07887]
140148071: ras-related protein Rab-7a [K07897; EC 3.6.5.2]
140135910: cytochrome b-245, alpha polypeptide [K08009]
140160585: calnexin [K08054]
140147873: calreticulin [K08057]
140156739: phosphoinositide-3-kinase, regulatory subunit 4 [K08333; EC 2.7.11.1]
140167980: beclin [K08334]
140151365: ubiquitin-like protein ATG12 [K08336]
140148689: ubiquitin-like modifier-activating enzyme ATG7 [K08337]
140157019: autophagy-related protein 5 [K08339]
140155334: cysteine protease ATG4 [K08342; EC 3.4.22.-]
140155991: ubiquitin-like-conjugating enzyme ATG3 [K08343]
140148162: syntaxin 18 [K08492]
140137715: vesicle transport protein SEC22 [K08517]
140153285: protein transport protein SEC61 subunit beta [K09481]
140139672: techylectin-5A-like [K10104]
140161663: ryncolin-1-like [K10104]
140162380: ficolin-1-like [K10104]
140156954: toll-like receptor 2 [K10159]
140153223: dynein cytoplasmic 1 heavy chain [K10413]
140161044: dynein cytoplasmic 2 heavy chain [K10414]
140142894: dynein cytoplasmic 1 intermediate chain [K10415]
140153125: dynein cytoplasmic 2 light intermediate chain [K10417]
140164677: dynein light chain 2, cytoplasmic-like [K10418]
140135444: dynein light chain roadblock-type [K10419]
140141317: dynein light chain Tctex-type 1/3 [K10420]
140162562: dynactin 2 [K10424]
140171778: dynactin 3 [K10425]
140171491: dynactin 4 [K10426]
140151656: dynactin 5 [K10427]
140142520: dynactin 6 [K10428]
140153428: microtubule-associated protein 1 light chain 3 gamma-like [K10435]
140149106: protein transport protein SEC61 subunit alpha [K10956]
140156498: LOW QUALITY PROTEIN: aminopeptidase A-like [K11140; EC 3.4.11.2]
140157166: aminopeptidase N-like [K11140; EC 3.4.11.2]
140157726: aminopeptidase N-like [K11140; EC 3.4.11.2]
140165100: hepatocyte growth factor-regulated tyrosine kinase substrate [K12182]
140147386: early endosome antigen 1 [K12478]
140156768: vesicle-associated membrane protein 3-like isoform X1 [K13504]
140168570: vesicle-associated membrane protein 3-like [K13504]
140137568: syntaxin 12/13 [K13813]
140153000: scavenger receptor class B member 1-like [K13885]
140166487: scavenger receptor class B member 1-like isoform X1 [K13885]
140148601: centractin [K16575]
140152994: thrombospondin 1 [K16857]
140155636: autophagy-related protein 16-1 [K17890]
140169565: run domain Beclin-1 interacting and cysteine-rich containing protein [K19330]
140146842: Rab5 GDP/GTP exchange factor [K20131]
140162493: vacuolar protein sorting-associated protein 11 [K20179]
140141754: vacuolar protein sorting-associated protein 16 [K20180]
140155964: vacuolar protein sorting-associated protein 18 [K20181]
140150738: vacuolar protein sorting-associated protein 33A [K20182]
140151428: vacuolar protein sorting-associated protein 41 [K20184]
140166324: vacuolar fusion protein MON1 [K20195]
140155633: UV radiation resistance-associated gene protein [K21249]
140167762: voltage-gated hydrogen channel 1 [K22644]
140165027: vacuolar fusion protein CCZ1, animal type [K27045]

Name of this pathway: Phagosome - Amphiura filiformis
KEGG pathway afil04145
Class: Cellular Processes > Transport and catabolism
